MapMan bin: Multi-process regulation > Programmed Cell Death (PCD) system > PCD regulatory factor (PDCD5)
Species: Helianthus annuus
Database: MapMan bin assignment (PLAZA 5.0)
Identifier: 27.2.8
Parent bin: Multi-process regulation > Programmed Cell Death (PCD) system

Genes assigned to this bin (1):
- HanXRQChr11g0340931
